Folate Metabolism in Castellaniella defragrans 65Phen
Subsystem of EMBL GEMs Castellaniella defragrans 65Phen, a genome-scale metabolic model of Castellaniella defragrans 65Phen. It holds 12 reactions and 17 genes.
The model file names no subsystems; reactions are grouped by the subsystem or pathway that their identifiers have in BiGG, VMH, KEGG or MetaCyc, so a group may be only a fragment of its pathway.

- NADPH + Folate => 7,8-Dihydrofolate + NADP+ in the cytosol. Folate reductase (EC 1.5.1.3), encoded by WP_043684180.1.
- Glycolaldehyde + H2O + NAD+ => Glycolate + 2 H+ + NADH in the cytosol. Glycolaldehyde dehydrogenase (EC 1.2.1.21), encoded by WP_043685375.1.
- ATP + 2 Amino 4 hydroxy 6 hydroxymethyl 7 8 dihydropteridine => AMP + H+ + 2 Amino 4 hydroxy 6 hydroxymethyl 7 8 dihydropteridine diphosphate in the cytosol. 2-amino-4-hydroxy-6-hydroxymethyldihydropteridine diphosphokinase, encoded by WP_052355915.1.
- 4-Aminobenzoate + 2 Amino 4 hydroxy 6 hydroxymethyl 7 8 dihydropteridine diphosphate => Dihydropteroate + Diphosphate in the cytosol. Dihydropteroate synthase (EC 2.5.1.15), encoded by WP_043680529.1.
- 5-Formyltetrahydrofolate + ATP => ADP + 5,10-Methenyltetrahydrofolate + Phosphate in the cytosol. 5 formethyltetrahydrofolate cyclo ligase (EC 6.3.3.2), encoded by WP_043679704.1.
- H2O + 5,10-Methenyltetrahydrofolate <=> 10-Formyltetrahydrofolate + H+ in the cytosol. Methenyltetrahydrofolate cyclohydrolase (EC 3.5.4.9), encoded by WP_043682459.1.
- 10-Formyltetrahydrofolate + H2O => Formate + H+ + 5,6,7,8-Tetrahydrofolate in the cytosol. Formyltetrahydrofolate deformylase (EC 3.5.1.10), encoded by WP_043684082.1 or WP_052355686.1 or WP_084330506.1.
- Glycine + NAD+ + 5,6,7,8-Tetrahydrofolate => CO2 + 5,10-Methylenetetrahydrofolate + NADH + Ammonium in the cytosol. Glycine Cleavage System (EC 2.1.2.10), encoded by WP_043682468.1 and WP_043684184.1 and WP_043684187.1 and WP_043684190.1.
- 5,10-Methylenetetrahydrofolate + NADP+ <=> 5,10-Methenyltetrahydrofolate + NADPH in the cytosol. Methylenetetrahydrofolate dehydrogenase (NADP) (EC 1.5.1.5), encoded by WP_043682459.1.
- H2O + 5,10-Methenyltetrahydrofolate => 5-Formyltetrahydrofolate + H+ in the cytosol. Tetrahydrofolate aminomethyltransferase (EC 2.1.2.10), encoded by WP_043681704.1.
- 5,10-Methylenetetrahydrofolate + NAD+ => 5,10-Methenyltetrahydrofolate + NADH in the cytosol. Methylenetetrahydrofolate dehydrogenase  NAD (EC 1.5.1.15), encoded by WP_043680517.1.
- 2 H+ + 5,10-Methylenetetrahydrofolate + NADPH => 5-Methyltetrahydrofolate + NADP+ in the cytosol. 5 10 methylenetetrahydrofolatereductase  NADPH (EC 1.5.1.20), encoded by WP_043679702.1 or WP_052355593.1.

Genes: WP_043680529.1, WP_043684180.1, WP_043679704.1, WP_043684082.1, WP_052355686.1, WP_084330506.1, WP_043685375.1, WP_043682468.1, WP_043684184.1, WP_043684187.1, WP_043684190.1, WP_052355915.1, WP_043682459.1, WP_043680517.1, WP_043679702.1, WP_052355593.1, WP_043681704.1